IMP biosynthesis via de novo pathway in Dialister hominis

Class: Purine metabolism. Proteins placed by automatic annotation (unreviewed entries).

Sub-pathway: IMP from 5-formamido-1-(5-phospho-D-ribosyl)imidazole-4-carboxamide
Step 1 of 1: IMP cyclohydrolase (EC 3.5.4.10); phosphoribosylaminoimidazolecarboxamide formyltransferase (EC 2.1.2.3). Genes: purH (Dia5BBH33_04790, A0A8D4UTP2)
  IMP + H2O = 5-formamido-1-(5-phospho-D-ribosyl)imidazole-4-carboxamide [RHEA:18445]
  (6R)-10-formyltetrahydrofolate + 5-amino-1-(5-phospho-beta-D-ribosyl)imidazole-4-carboxamide = 5-formamido-1-(5-phospho-D-ribosyl)imidazole-4-carboxamide + (6S)-5,6,7,8-tetrahydrofolate [RHEA:22192]

Sub-pathway: N(1)-(5-phospho-D-ribosyl)glycinamide from 5-phospho-alpha-D-ribose 1-diphosphate
Step 1 of 2: amidophosphoribosyltransferase (EC 2.4.2.14). Genes: purF (Dia5BBH33_04730, A0A8E3ZJF3)
  5-phospho-beta-D-ribosylamine + L-glutamate + diphosphate = 5-phospho-alpha-D-ribose 1-diphosphate + L-glutamine + H2O [RHEA:14905]
Step 2 of 2: phosphoribosylamine--glycine ligase (EC 6.3.4.13). Genes: purD (Dia5BBH33_04800, A0A8E4BRV6)
  5-phospho-beta-D-ribosylamine + glycine + ATP = N(1)-(5-phospho-beta-D-ribosyl)glycinamide + ADP + phosphate + H(+) [RHEA:17453]

Sub-pathway: N(2)-formyl-N(1)-(5-phospho-D-ribosyl)glycinamide from N(1)-(5-phospho-D-ribosyl)glycinamide (10-formyl THF route)
Step 1 of 1: phosphoribosylglycinamide formyltransferase 1 (EC 2.1.2.2). Genes: purN (Dia5BBH33_04780, A0A8D4UTQ3)
  N(1)-(5-phospho-beta-D-ribosyl)glycinamide + (6R)-10-formyltetrahydrofolate = N(2)-formyl-N(1)-(5-phospho-beta-D-ribosyl)glycinamide + (6S)-5,6,7,8-tetrahydrofolate + H(+) [RHEA:15053]

Sub-pathway: 5-amino-1-(5-phospho-D-ribosyl)imidazole from N(2)-formyl-N(1)-(5-phospho-D-ribosyl)glycinamide
Step 2 of 2: phosphoribosylformylglycinamidine cyclo-ligase (EC 6.3.3.1). Genes: purM (Dia5BBH33_04740, A0A8D4UTQ4)
  2-formamido-N(1)-(5-O-phospho-beta-D-ribosyl)acetamidine + ATP = 5-amino-1-(5-phospho-beta-D-ribosyl)imidazole + ADP + phosphate + H(+) [RHEA:23032]

Sub-pathway: 5-amino-1-(5-phospho-D-ribosyl)imidazole-4-carboxylate from 5-amino-1-(5-phospho-D-ribosyl)imidazole (N5-CAIR route)
Step 2 of 2: 5-(carboxyamino)imidazole ribonucleotide mutase (EC 5.4.99.18). Genes: purE (Dia5BBH33_04710, A0A8D5A598)
  5-carboxyamino-1-(5-phospho-D-ribosyl)imidazole + H(+) = 5-amino-1-(5-phospho-D-ribosyl)imidazole-4-carboxylate [RHEA:13193]

Sub-pathway: 5-amino-1-(5-phospho-D-ribosyl)imidazole-4-carboxamide from 5-amino-1-(5-phospho-D-ribosyl)imidazole-4-carboxylate
Step 1 of 2: phosphoribosylaminoimidazolesuccinocarboxamide synthase (EC 6.3.2.6). Genes: purC (Dia5BBH33_04720, A0A8E3ZJH8)
  5-amino-1-(5-phospho-D-ribosyl)imidazole-4-carboxylate + L-aspartate + ATP = (2S)-2-[5-amino-1-(5-phospho-beta-D-ribosyl)imidazole-4-carboxamido]succinate + ADP + phosphate + 2 H(+) [RHEA:22628]
Step 2 of 2: adenylosuccinate lyase (EC 4.3.2.2). Genes: purB (Dia5BBH33_16520, A0A8D4UVD9)
  (2S)-2-[5-amino-1-(5-phospho-beta-D-ribosyl)imidazole-4-carboxamido]succinate = 5-amino-1-(5-phospho-beta-D-ribosyl)imidazole-4-carboxamide + fumarate [RHEA:23920]
  N(6)-(1,2-dicarboxyethyl)-AMP = fumarate + AMP [RHEA:16853]
